A KEGG organism pathway
Organism: Stutzerimonas stutzeri CCUG 29243 (Prokaryotes > Bacteria > other Gammaproteobacteria > Stutzerimonas)
Derived from the reference map by orthology, which does not show that the pathway is active here.

[Genes]
  A458_00910: 5-formyltetrahydrofolate cyclo-ligase [K01934; EC 6.3.3.2]
  A458_01215: dihydrofolate reductase [K00287; EC 1.5.1.3]
  glyA (A458_17065): serine hydroxymethyltransferase [K00600; EC 2.1.2.1]
  thyA (A458_19310): thymidylate synthase [K00560; EC 2.1.1.45]
  metH (A458_09675): B12-dependent methionine synthase [K00548; EC 2.1.1.13]

This pathway is Folate transport and metabolism - Stutzerimonas stutzeri CCUG 29243.
KEGG pathway psc04981
Class: Organismal Systems > Digestive system
